Phenylacetate degradation in Planktotalea frisia

Class: Aromatic compound metabolism. Proteins placed by automatic annotation (unreviewed entries).

Member: phenylacetate--CoA ligase (EC 6.2.1.30). Genes: paaK (PFRI_03760, A0A1L9P1T5)
  2-phenylacetate + ATP + CoA = phenylacetyl-CoA + AMP + diphosphate [RHEA:20956]
